Organism: Rattus norvegicus (translated from human by orthology)

Regulation collected from pathway and interaction resources:
- A0A0G2JSI8 regulates transcription of [this gene product] [HTRIdb; PMID 20610535]
- Foxp3 regulates transcription of [this gene product] [HTRIdb; PMID 20554955]
- Binding partners, no direction known: Bzw1 [HINT, SPIKE; PMID 17353931, 33961781]

Target: Bzw2
Identifier: Q9WTT7
Protein name: eIF5-mimic protein 1